Pathway: Glyoxylate and dicarboxylate metabolism - Burkholderia metallica
KEGG pathway bmec00630
Organism: Burkholderia metallica (Prokaryotes > Bacteria > Betaproteobacteria > Burkholderia)
Genes are placed on KEGG's reference pathway by orthology. The organism may not use every step.
Class: Metabolism > Carbohydrate metabolism

Glyoxylate cycle (module M00012, complete in this genome)
(1) Acetyl-CoA + Oxaloacetate <=> Citrate. Citrate + CoA <=> Acetyl-CoA + H2O + Oxaloacetate (R00351, EC 2.3.3.1, 2.3.3.5). Catalysed by citrate synthase: gltA (WJ16_23800), WJ16_27820; 2-methylcitrate synthase: WJ16_31870.
(2) Citrate <=> cis-Aconitate. Citrate <=> cis-Aconitate + H2O (R01325, EC 4.2.1.3). Catalysed by aconitate hydratase 2 / 2-methylisocitrate dehydratase: WJ16_27930; aconitate hydratase A / 2-methylisocitrate dehydratase: acnA (WJ16_23745).
(3) cis-Aconitate <=> Isocitrate. Isocitrate <=> cis-Aconitate + H2O (R01900, EC 4.2.1.3). Catalysed by aconitate hydratase 2 / 2-methylisocitrate dehydratase: WJ16_27930; aconitate hydratase A / 2-methylisocitrate dehydratase: acnA.
(4) Isocitrate => Glyoxylate. Isocitrate <=> Succinate + Glyoxylate (R00479, EC 4.1.3.1). Catalysed by isocitrate/methylisocitrate lyase: WJ16_10505, WJ16_29820.
(5) Acetyl-CoA + Glyoxylate <=> (S)-Malate. (S)-Malate + CoA <=> Acetyl-CoA + H2O + Glyoxylate (R00472, EC 2.3.3.9). Catalysed by malate synthase: WJ16_10525, WJ16_32445.
(6) (S)-Malate <=> Oxaloacetate. (S)-Malate + NAD+ <=> Oxaloacetate + NADH + H+ (R00342, EC 1.1.1.37). Catalysed by malate dehydrogenase: WJ16_23765.

Further reactions
- Acetyl-CoA => Acetoacetyl-CoA. 2 Acetyl-CoA <=> CoA + Acetoacetyl-CoA (R00238, EC 2.3.1.9). Catalysed by acetyl-CoA C-acetyltransferase: WJ16_09175, WJ16_14120, WJ16_16600, WJ16_17320.
- Acetoacetyl-CoA => (R)-3-Hydroxybutanoyl-CoA. (R)-3-Hydroxybutanoyl-CoA + NADP+ <=> Acetoacetyl-CoA + NADPH + H+ (R01977, EC 1.1.1.36). Catalysed by acetoacetyl-CoA reductase: WJ16_09170, WJ16_14115, WJ16_26190.
- 2-Phosphoglycolate => Glycolate. 2-Phosphoglycolate + H2O <=> Glycolate + Orthophosphate (R01334, EC 3.1.3.18). Catalysed by phosphoglycolate phosphatase: WJ16_02270, WJ16_05215, WJ16_28300, WJ16_28980.
- Glycolate + Oxygen <=> Glyoxylate + Hydrogen peroxide (R00475, EC 1.1.3.15). Catalysed by glycolate dehydrogenase FAD-linked subunit: WJ16_03275; glycolate dehydrogenase FAD-binding subunit: glcE (WJ16_03270); glycolate dehydrogenase iron-sulfur subunit: glcF (WJ16_03265).
- Hydrogen peroxide => Oxygen. 2 Hydrogen peroxide <=> Oxygen + 2 H2O (R00009, EC 1.11.1.6). Catalysed by catalase: WJ16_00065, katE (WJ16_17045), WJ16_23590.
- Glyoxylate + L-Glutamate => 2-Oxoglutarate + Glycine. Glycine + 2-Oxoglutarate <=> Glyoxylate + L-Glutamate (R00372, EC 2.6.1.-). Catalysed by 2-aminoadipate transaminase: WJ16_12195, WJ16_21645.
- Glyoxylate => Glycine. L-Alanine + Glyoxylate <=> Pyruvate + Glycine (R00369, EC 2.6.1.-). Catalysed by 2-aminoadipate transaminase: WJ16_12195, WJ16_21645.
- Glycine => L-Serine. 5,10-Methylenetetrahydrofolate + Glycine + H2O <=> Tetrahydrofolate + L-Serine (R00945, EC 2.1.2.1). Catalysed by glycine hydroxymethyltransferase: glyA (WJ16_03655), WJ16_17640, glyA (WJ16_29965).
- Hydroxypyruvate => D-Glycerate. D-Glycerate + NAD+ <=> Hydroxypyruvate + NADH + H+ (R01388, EC 1.1.1.29, 1.1.1.81). Catalysed by glycerate dehydrogenase: WJ16_08510; glyoxylate/hydroxypyruvate/2-ketogluconate reductase: WJ16_05170, WJ16_08820; glyoxylate/hydroxypyruvate reductase: WJ16_15020, WJ16_26355.
- Hydroxypyruvate => D-Glycerate. D-Glycerate + NADP+ <=> Hydroxypyruvate + NADPH + H+ (R01392, EC 1.1.1.79, 1.1.1.81). Catalysed by glyoxylate/hydroxypyruvate/2-ketogluconate reductase: WJ16_05170, WJ16_08820; glyoxylate/hydroxypyruvate reductase: WJ16_15020, WJ16_26355.
- Glycine => Ammonia. Glycine + Tetrahydrofolate + NAD+ <=> 5,10-Methylenetetrahydrofolate + Ammonia + CO2 + NADH + H+ (R01221, EC 1.4.1.27). Catalysed by glycine cleavage system P protein (glycine dehydrogenase): WJ16_00715; dihydrolipoyl dehydrogenase: WJ16_05855, WJ16_07305, WJ16_11010; glycine cleavage system T protein (aminomethyltransferase): WJ16_00725; glycine cleavage system H protein: WJ16_00720.
- Glyoxylate => 2-Hydroxy-3-oxopropanoate. 2 Glyoxylate <=> 2-Hydroxy-3-oxopropanoate + CO2 (R00013, EC 4.1.1.47). Catalysed by tartronate-semialdehyde synthase: WJ16_09615.
- Oxalate => Formate. Oxalate <=> Formate + CO2 (R00522, EC 4.1.1.2). Catalysed by oxalate decarboxylase: WJ16_27635.
- Formate <=> CO2. Formate + NAD+ <=> H+ + CO2 + NADH (R00519, EC 1.17.1.9). Catalysed by formate dehydrogenase: WJ16_18060; formate dehydrogenase major subunit: WJ16_04800, WJ16_24015, WJ16_24020; formate dehydrogenase iron-sulfur subunit: WJ16_04805, WJ16_24025; formate dehydrogenase subunit delta: WJ16_04795; formate dehydrogenase subunit gamma: WJ16_04810, WJ16_24030.
- Glycolate <=> Glyoxylate. Glycolate + NADP+ <=> Glyoxylate + NADPH + H+ (R00465, EC 1.1.1.79). Catalysed by glyoxylate/hydroxypyruvate/2-ketogluconate reductase: WJ16_05170, WJ16_08820; glyoxylate/hydroxypyruvate reductase: WJ16_15020, WJ16_26355.
- Glycolate => Glyoxylate. Glycolate + Acceptor <=> Glyoxylate + Reduced acceptor (R00476, EC 1.1.99.14). Catalysed by glycolate dehydrogenase FAD-linked subunit: WJ16_03275; glycolate dehydrogenase FAD-binding subunit: glcE; glycolate dehydrogenase iron-sulfur subunit: glcF.
- Glycolate <=> Glyoxylate. Glycolate + NAD+ <=> Glyoxylate + NADH + H+ (R00717, EC 1.1.1.29). Catalysed by glycerate dehydrogenase: WJ16_08510.
- L-Glutamate => L-Glutamine. ATP + L-Glutamate + Ammonia <=> ADP + Orthophosphate + L-Glutamine (R00253, EC 6.3.1.2). Catalysed by glutamine synthetase: glnA (WJ16_11080), WJ16_11155, WJ16_15180, WJ16_29085.
- Hydroxypyruvate <=> 2-Hydroxy-3-oxopropanoate (R01394, EC 5.3.1.22). Catalysed by hydroxypyruvate isomerase: WJ16_09620.
- D-Glycerate <=> 2-Hydroxy-3-oxopropanoate. D-Glycerate + NAD+ <=> 2-Hydroxy-3-oxopropanoate + NADH + H+ (R01745, EC 1.1.1.60). Catalysed by 2-hydroxy-3-oxopropionate reductase: WJ16_09625.
- D-Glycerate <=> 2-Hydroxy-3-oxopropanoate. D-Glycerate + NADP+ <=> 2-Hydroxy-3-oxopropanoate + NADPH + H+ (R01747, EC 1.1.1.60). Catalysed by 2-hydroxy-3-oxopropionate reductase: WJ16_09625.
- D-Glycerate => 2-Phospho-D-glycerate. D-Glycerate + ATP <=> 2-Phospho-D-glycerate + ADP (R08572, EC 2.7.1.165). Catalysed by glycerate 2-kinase: WJ16_09865.
- Acetate => Acetyl-CoA. ATP + Acetate + CoA <=> AMP + Diphosphate + Acetyl-CoA (R00235, EC 6.2.1.1). Catalysed by acetyl-CoA synthetase: WJ16_06275, WJ16_11385, WJ16_16590, WJ16_29435, WJ16_30235.
- 4-Hydroxy-2-oxoglutarate <=> Pyruvate + Glyoxylate (R00470, EC 4.1.3.42). Catalysed by 2-dehydro-3-deoxyphosphogluconate aldolase / (4S)-4-hydroxy-2-oxoglutarate aldolase: WJ16_02920.
- N-Formylderivatives => Formate. N-Formyl-L-glutamate + H2O <=> Formate + L-Glutamate (R00525, EC 3.5.1.68). Catalysed by N-formylglutamate deformylase: WJ16_11165.
- N-Formylderivatives => Formate. 10-Formyltetrahydrofolate + H2O <=> Formate + Tetrahydrofolate (R00944, EC 3.5.1.10). Catalysed by formyltetrahydrofolate deformylase: purU (WJ16_14170), WJ16_29910.
- N-Formylderivatives => Formate. L-Formylkynurenine + H2O <=> Formate + L-Kynurenine (R01959, EC 3.5.1.9). Catalysed by arylformamidase: WJ16_13225.
- meso-Tartaric acid <=> 2-Hydroxy-3-oxosuccinate. meso-Tartaric acid + NAD+ <=> 2-Hydroxy-3-oxosuccinate + NADH + H+ (R02545, EC 1.1.1.93). Catalysed by tartrate dehydrogenase/decarboxylase / D-malate dehydrogenase: WJ16_19880, WJ16_22625.
- (R,R)-Tartaric acid <=> 2-Hydroxy-3-oxosuccinate. (R,R)-Tartaric acid + NAD+ <=> 2-Hydroxy-3-oxosuccinate + NADH + H+ (R06180, EC 1.1.1.93). Catalysed by tartrate dehydrogenase/decarboxylase / D-malate dehydrogenase: WJ16_19880, WJ16_22625.

Modules complete in this genome
- Glyoxylate cycle (M00012)
- Glycine cleavage system (M00621)
